L-valine biosynthesis in Labedella populi

Class: Amino-acid biosynthesis. Proteins placed by automatic annotation (unreviewed entries).

Sub-pathway: L-valine from pyruvate
Step 1 of 4: acetolactate synthase (EC 2.2.1.6). Genes: ilvN (ELQ92_08615, A0A3S4B1Y6), ELQ92_08610 (A0A444QAJ7)
  2 pyruvate + H(+) = (2S)-2-acetolactate + CO2 [RHEA:25249]
Step 2 of 4: ketol-acid reductoisomerase (NADP(+)) (EC 1.1.1.86); ketol-acid reductoisomerase [NAD(P)(+)] (EC 1.1.1.383). Genes: ilvC (ELQ92_08620, A0A3S4A5Y2)
  (2R)-2,3-dihydroxy-3-methylbutanoate + NADP(+) = (2S)-2-acetolactate + NADPH + H(+) [RHEA:22068]
  (2R,3R)-2,3-dihydroxy-3-methylpentanoate + NADP(+) = (S)-2-ethyl-2-hydroxy-3-oxobutanoate + NADPH + H(+) [RHEA:13493]
Step 3 of 4: dihydroxy-acid dehydratase (EC 4.2.1.9). Genes: ilvD (ELQ92_08605, A0A444QAM6)
  (2R)-2,3-dihydroxy-3-methylbutanoate = 3-methyl-2-oxobutanoate + H2O [RHEA:24809]
  (2R,3R)-2,3-dihydroxy-3-methylpentanoate = (S)-3-methyl-2-oxopentanoate + H2O [RHEA:27694]
Step 4 of 4: branched-chain-amino-acid transaminase (EC 2.6.1.42). Genes: ELQ92_08660 (A0A3S4E1D9)
  L-isoleucine + 2-oxoglutarate = (S)-3-methyl-2-oxopentanoate + L-glutamate [RHEA:24801]
  L-valine + 2-oxoglutarate = 3-methyl-2-oxobutanoate + L-glutamate [RHEA:24813]
  L-leucine + 2-oxoglutarate = 4-methyl-2-oxopentanoate + L-glutamate [RHEA:18321]
